Pentose and glucuronate interconversion in Lachnospira eligens ATCC 27750

Class: Carbohydrate metabolism. Proteins placed by automatic annotation (unreviewed entries).

Member: mannonate dehydratase (EC 4.2.1.8). Genes: uxuA (EUBELI_20595, C4Z6Z7)
  D-mannonate = 2-dehydro-3-deoxy-D-gluconate + H2O [RHEA:20097]
